LPS lipid A biosynthesis in Tessaracoccus antarcticus

Class: Bacterial outer membrane biogenesis. Proteins placed by automatic annotation (unreviewed entries).

Member: UDP-N-acetylglucosamine diphosphorylase (EC 2.7.7.23); glucosamine-1-phosphate N-acetyltransferase (EC 2.3.1.157). Genes: glmU (EAX62_06305, A0A3M0GKN8)
  N-acetyl-alpha-D-glucosamine 1-phosphate + UTP + H(+) = UDP-N-acetyl-alpha-D-glucosamine + diphosphate [RHEA:13509]
  alpha-D-glucosamine 1-phosphate + acetyl-CoA = N-acetyl-alpha-D-glucosamine 1-phosphate + CoA + H(+) [RHEA:13725]
